Protoporphyrin-IX biosynthesis in Zhihengliuella halotolerans

Class: Porphyrin-containing compound metabolism. Proteins placed by automatic annotation (unreviewed entries).

Sub-pathway: 5-aminolevulinate from L-glutamyl-tRNA(Glu)
Step 1 of 2: glutamyl-tRNA reductase (EC 1.2.1.70). Genes: hemA (EV380_0585, A0A4Q8AA96)
  (S)-4-amino-5-oxopentanoate + tRNA(Glu) + NADP(+) = L-glutamyl-tRNA(Glu) + NADPH + H(+) [RHEA:12344]
Step 2 of 2: glutamate-1-semialdehyde 2,1-aminomutase (EC 5.4.3.8). Genes: hemL (EV380_0593, A0A4Q8AAE6)
  (S)-4-amino-5-oxopentanoate = 5-aminolevulinate [RHEA:14265]

Sub-pathway: coproporphyrinogen-III from 5-aminolevulinate
Step 1 of 4: porphobilinogen synthase (EC 4.2.1.24). Genes: EV380_0592 (A0A4Q8AAA3)
  2 5-aminolevulinate = porphobilinogen + 2 H2O + H(+) [RHEA:24064]
Step 3 of 4: uroporphyrinogen-III synthase (EC 4.2.1.75). Genes: EV380_0591 (A0A4V2G9N4)
  hydroxymethylbilane = uroporphyrinogen III + H2O [RHEA:18965]
Step 4 of 4: uroporphyrinogen decarboxylase (EC 4.1.1.37). Genes: hemE (EV380_0586, A0A4Q8ABI7)
  uroporphyrinogen III + 4 H(+) = coproporphyrinogen III + 4 CO2 [RHEA:19865]
